Quinolate metabolism in Camelus dromedarius

Class: Secondary metabolite metabolism. Proteins placed by automatic annotation (unreviewed entries).

Member: aminocarboxymuconate-semialdehyde decarboxylase (EC 4.1.1.45). Genes: Cadr_000006741 (A0A5N4E6Q7)
  (2Z,4Z)-2-amino-3-carboxymuconate 6-semialdehyde + H(+) = 2-aminomuconate 6-semialdehyde + CO2 [RHEA:16557]
